Organism: Rattus norvegicus (translated from human by orthology)
Evidence: text mining, prediction, high-throughput screens or automatic expansion of pathway diagrams; not curated as such by hand

Text-mined or predicted regulation:
- Rfxank induces transcription of [this gene product] [ExTRI; PMID 16166641]
- Transcription factors without a cited paper, each regulates transcription of [this gene product]: A0A8I5ZMQ8, E2f4, Egr1, Foxa1, Hnf4a, Tfap2c, Tp53 [PAZAR, DoRothEA confidence D]; Sox13 [ReMap, DoRothEA confidence D]

Target: Ankra2
Identifier: Q6Q287